# Lipid metabolism > glycerolipid biosynthesis > phosphatidylethanolamine > mitochondrial phosphatidylserine decarboxylation pathway > membrane juxtaposition-dependent route

Organism: Setaria italica
Source: MapMan bin assignment (PLAZA 5.0)

Lipid metabolism > glycerolipid biosynthesis > phosphatidylethanolamine > mitochondrial phosphatidylserine decarboxylation pathway > membrane juxtaposition-dependent route > MICOS complex (3):
- Seita.7G255400
- Seita.9G017900
- Seita.9G400300

Identifier: 5.2.4.3.2
Parent bin: Lipid metabolism > glycerolipid biosynthesis > phosphatidylethanolamine > mitochondrial phosphatidylserine decarboxylation pathway
Child terms with annotated genes: Lipid metabolism > glycerolipid biosynthesis > phosphatidylethanolamine > mitochondrial phosphatidylserine decarboxylation pathway > membrane juxtaposition-dependent route > MICOS complex (3)
